L-kynurenine degradation in Tricholaema leucomelas

Class: Amino-acid degradation. Proteins placed by automatic annotation (unreviewed entries).

Sub-pathway: kynurenate from L-kynurenine
Step 1 of 2: kynurenine--oxoglutarate transaminase (EC 2.6.1.7); cysteine-S-conjugate beta-lyase (EC 4.4.1.13); kynurenine--glyoxylate transaminase (EC 2.6.1.63). Genes: Kyat3 (TRILEU_R07128, A0A852IWY9)
  L-kynurenine + 2-oxoglutarate = kynurenate + L-glutamate + H2O [RHEA:65560]
  an S-substituted L-cysteine + H2O = a thiol + pyruvate + NH4(+) [RHEA:18121]
  L-kynurenine + glyoxylate = kynurenate + glycine + H2O [RHEA:65896]
  3-hydroxy-L-kynurenine + glyoxylate = xanthurenate + glycine + H2O [RHEA:65900]
